Organism: Devosia riboflavina. Proteins placed by automatic annotation (unreviewed entries).

Sub-pathway: 2-oxobutanoate from L-threonine
Step 1 of 1: threonine ammonia-lyase (EC 4.3.1.19). Genes: ilvA (JP75_01185, A0A087M7D8)
  L-threonine = 2-oxobutanoate + NH4(+) [RHEA:22108]

Sub-pathway: 2-oxobutanoate from pyruvate
Step 1 of 3: (R)-citramalate synthase (EC 2.3.3.21). Genes: JP75_21255 (A0A087LXF9)
  pyruvate + acetyl-CoA + H2O = (3R)-citramalate + CoA + H(+) [RHEA:19045]

Sub-pathway: L-isoleucine from 2-oxobutanoate
Step 1 of 4: acetolactate synthase (EC 2.2.1.6). Genes: JP75_23410 (A0A087LWF1), JP75_23415 (A0A087LWF2)
  2 pyruvate + H(+) = (2S)-2-acetolactate + CO2 [RHEA:25249]
Step 2 of 4: ketol-acid reductoisomerase (NADP(+)) (EC 1.1.1.86); ketol-acid reductoisomerase [NAD(P)(+)] (EC 1.1.1.383). Genes: ilvC (JP75_23310, A0A087LWD2)
  (2R)-2,3-dihydroxy-3-methylbutanoate + NADP(+) = (2S)-2-acetolactate + NADPH + H(+) [RHEA:22068]
  (2R,3R)-2,3-dihydroxy-3-methylpentanoate + NADP(+) = (S)-2-ethyl-2-hydroxy-3-oxobutanoate + NADPH + H(+) [RHEA:13493]
Step 3 of 4: dihydroxy-acid dehydratase (EC 4.2.1.9). Genes: ilvD (JP75_17405, A0A087LZ37)
  (2R)-2,3-dihydroxy-3-methylbutanoate = 3-methyl-2-oxobutanoate + H2O [RHEA:24809]
  (2R,3R)-2,3-dihydroxy-3-methylpentanoate = (S)-3-methyl-2-oxopentanoate + H2O [RHEA:27694]
Step 4 of 4: branched-chain-amino-acid transaminase (EC 2.6.1.42). Genes: ilvE (JP75_06010, A0A087M4Z6)
  L-isoleucine + 2-oxoglutarate = (S)-3-methyl-2-oxopentanoate + L-glutamate [RHEA:24801]
  L-valine + 2-oxoglutarate = 3-methyl-2-oxobutanoate + L-glutamate [RHEA:24813]
  L-leucine + 2-oxoglutarate = 4-methyl-2-oxopentanoate + L-glutamate [RHEA:18321]

Pathway: L-isoleucine biosynthesis (amino-acid biosynthesis) in Devosia riboflavina.
